One subsystem of EMBL GEMs Marinactinospora thermotolerans DSM 45154, a genome-scale metabolic model of Marinactinospora thermotolerans DSM 45154: 3 reactions and 9 genes.
The model file names no subsystems; reactions are grouped by the subsystem or pathway that their identifiers have in BiGG, VMH, KEGG or MetaCyc, so a group may be only a fragment of its pathway.

- ATP + CoA + Propionate (n-C3:0) → AMP + Propanoyl-CoA + Diphosphate in the cytosol. Acetyl-CoA synthase (propionate) (EC 6.2.1.17), encoded by WP_078759569.1 or WP_078762312.1.
- ATP + Bicarbonate + Propanoyl-CoA → ADP + H+ + (S)-Methylmalonyl-CoA + Phosphate in the cytosol. Propionyl-CoA carboxylase (EC 6.4.1.3), encoded by (WP_078760357.1 and WP_078762441.1) or (WP_078760358.1 and WP_078762102.1) or (WP_078761665.1 and WP_078762103.1) or (WP_078762102.1 and WP_078762103.1).
- CoA + NAD+ + (S)-Methylmalonate semialdehyde → CO2 + NADH + Propanoyl-CoA in the cytosol. (S)-Methylmalonate semialdehyde:NAD+ oxidoreductase (CoA-propanoylating) (EC 1.2.1.27), encoded by WP_078762801.1.

Subsystem: Propanoate metabolism